MapMan bin: Protein biosynthesis > ribosome biogenesis > small ribosomal subunit (SSU) > SSU proteome > component RPS27a
Species: Punica granatum
Database: MapMan bin assignment (PLAZA 5.0)
Identifier: 17.1.3.1.29
Parent bin: Protein biosynthesis > ribosome biogenesis > small ribosomal subunit (SSU) > SSU proteome

Genes assigned to this bin (3):
- PGR044G0775
- PGR083G2253
- PGR119G0035
